CTP biosynthesis via de novo pathway in Pseudoalteromonas phenolica

Class: Pyrimidine metabolism. Proteins placed by automatic annotation (unreviewed entries).

Sub-pathway: UDP from UMP (UMPK route)
Step 1 of 1: UMP kinase (EC 2.7.4.22). Genes: pyrH (PP2015_2318, A0A0S2K414)
  UMP + ATP = UDP + ADP [RHEA:24400]

Sub-pathway: CTP from UDP
Step 2 of 2: CTP synthase (glutamine hydrolyzing) (EC 6.3.4.2). Genes: PP2015_1165 (A0A0S2K0E4)
  UTP + L-glutamine + ATP + H2O = CTP + L-glutamate + ADP + phosphate + 2 H(+) [RHEA:26426]
Step 2 of 2: CTP synthase (glutamine hydrolyzing) (EC 6.3.4.2). Genes: pyrG (PP2015_2114, A0A0S2K3G3)
  UTP + L-glutamine + ATP + H2O = CTP + L-glutamate + ADP + phosphate + 2 H(+) [RHEA:26426]
  L-glutamine + H2O = L-glutamate + NH4(+) [RHEA:15889]
  UTP + NH4(+) + ATP = CTP + ADP + phosphate + 2 H(+) [RHEA:16597]
